Heme biosynthesis in Niveibacterium microcysteis HC41

Genome GCF_017161445.1 (Betaproteobacteria); 11 of 14 orthologous groups present.

- GlnS, Glutamyl-tRNA synthetase (COG0008; EC 6.1.1.17): JY500_RS03055 (WP_246479772.1, 316 aa), JY500_RS05520 (WP_206255383.1, 596 aa), JY500_RS09695 (WP_206256200.1, 465 aa)
  tRNA(Glu) + L-glutamate + ATP = L-glutamyl-tRNA(Glu) + AMP + diphosphate
- HemA, Glutamyl-tRNA reductase (COG0373; EC 1.2.1.70): JY500_RS17575 (WP_206256530.1, 416 aa)
  (S)-4-amino-5-oxopentanoate + tRNA(Glu) + NADP(+) = L-glutamyl-tRNA(Glu) + NADPH + H(+)
- HemL, Glutamate-1-semialdehyde aminotransferase (COG0001; EC 5.4.3.8): JY500_RS05085 (WP_206255267.1, 452 aa), JY500_RS20440 (WP_206254403.1, 427 aa)
  (S)-4-amino-5-oxopentanoate = 5-aminolevulinate
- HemB, Delta-aminolevulinic acid dehydratase (porphobilinogen synthase) (COG0113; EC 4.2.1.24): JY500_RS15875 (WP_206253770.1, 341 aa)
  2 5-aminolevulinate = porphobilinogen + 2 H2O + H(+)
- HemC, Porphobilinogen deaminase (COG0181; EC 2.5.1.61): JY500_RS17505 (WP_206256529.1, 312 aa)
  4 porphobilinogen + H2O = hydroxymethylbilane + 4 NH4(+)
- HemD, Uroporphyrinogen-III synthase (COG1587; EC 4.2.1.75): JY500_RS17500 (WP_206253984.1, 257 aa)
  hydroxymethylbilane = uroporphyrinogen III + H2O
- HemE, Uroporphyrinogen-III decarboxylase (COG0407; EC 4.1.1.37): JY500_RS21055 (WP_206254494.1, 355 aa)
  uroporphyrinogen III + 4 H(+) = coproporphyrinogen III + 4 CO2
- HemF, Coproporphyrinogen III oxidase, oxygen-dependent (COG0408; EC 1.3.3.3): JY500_RS17475 (WP_206253982.1, 306 aa)
  coproporphyrinogen III + O2 + 2 H(+) = protoporphyrinogen IX + 2 CO2 + 2 H2O
- HemN, Coproporphyrinogen III oxidase, SAM-dependent (COG0635; EC 1.3.98.3): JY500_RS01535 (WP_206254831.1, 407 aa), JY500_RS09050 (WP_206256118.1, 464 aa)
  coproporphyrinogen III + 2 S-adenosyl-L-methionine = protoporphyrinogen IX + 2 5'-deoxyadenosine + 2 L-methionine + 2 CO2
- HemJ, Protoporphyrinogen oxidase HemJ (COG1981; EC 1.3.99.-): JY500_RS02275 (WP_206254932.1, 147 aa)
- HemH, Protoheme ferro-lyase (ferrochelatase) (COG0276; EC 4.99.1.1): JY500_RS12825 (WP_206252915.1, 365 aa)
Not found in this genome: FldA (COG0716), HemY (COG1232), CysG2 (COG1648)
